A KEGG organism pathway
Organism: Corynebacterium mustelae (Prokaryotes > Bacteria > Actinomycetota > Corynebacterium)
The steps and any description are KEGG's general ones. This genome's genes are matched to them by orthology.

Interactions and regulation (reference wiring, genes placed by orthology)
- Key: -> activation, -| inhibition, => induced expression, =| repressed expression, --- binding, -+- dissociation, ..> indirect effect, -/- lost interaction, ... state change.
- beta-Lactam antibiotics -| CMUST_10850 [ftsI]
- beta-Lactam antibiotics -> dppD group (dppD, CMUST_06455 [oppA], CMUST_05820 [oppA], CMUST_05825 [oppB], CMUST_05830 [oppC]) (indirect effect)
- dppD group -> CMUST_13965 [nagZ] (indirect effect)

Genes
- CMUST_13965: Glycosyl hydrolase family 3 N terminal domain [K01207; EC 3.2.1.52]
- CMUST_06455: ABC-type oligopeptide transport system, periplasmic component [K15580]
- CMUST_05820: ABC-type oligopeptide transport system, periplasmic component [K15580]
- CMUST_05825: ABC-type dipeptide/oligopeptide/nickel transport system, permease component [K15581]
- CMUST_05830: ABC-type dipeptide/oligopeptide/nickel transport system, permease component [K15582]
- dppD (CMUST_05835): putative peptide ABC transport system ATP-binding protein [K10823, K15583]
- CMUST_10850: cell division protein FtsI/penicillin-binding protein 2 [K03587; EC 3.4.16.4]

Name of this pathway: beta-Lactam resistance - Corynebacterium mustelae
KEGG pathway cmv01501
Class: Human Diseases > Drug resistance: antimicrobial
